Pathway: Mismatch repair - Pseudomonas poae
KEGG pathway ppz03430
Organism: Pseudomonas poae (Prokaryotes > Bacteria > other Gammaproteobacteria > Pseudomonas)
The steps and any description are KEGG's general ones. This genome's genes are matched to them by orthology.
Class: Genetic Information Processing > Replication and repair

Genes
  H045_02710: DNA mismatch repair protein MutS [K03555]
  mutL (H045_23435): DNA mismatch repair protein [K03572]
  H045_00270: UvrD/REP helicase [K03657; EC 5.6.2.4]
  uvrD (H045_20740): DNA-dependent helicase II [K03657; EC 5.6.2.4]
  sbcB (H045_15575): exonuclease I [K01141; EC 3.1.11.1]
  xseA (H045_16105): exodeoxyribonuclease VII large subunit [K03601; EC 3.1.11.6]
  H045_17680: exodeoxyribonuclease VII small subunit [K03602; EC 3.1.11.6]
  H045_15830: single-stranded-DNA-specific exonuclease RecJ [K07462; EC 3.1.-.-]
  H045_17865: single-strand DNA-binding protein [K03111]
  dnaE (H045_03235): DNA polymerase III subunit alpha [K02337; EC 2.7.7.7]
  H045_21040: DNA polymerase III subunit beta [K02338; EC 2.7.7.7]
  H045_13715: DNA polymerase III subunits gamma and tau [K02343; EC 2.7.7.7]
  holA (H045_17455): DNA polymerase III subunit delta [K02340; EC 2.7.7.7]
  H045_14565: DNA polymerase III subunit delta' [K02341; EC 2.7.7.7]
  H045_06910: DNA polymerase III subunit epsilon [K02342; EC 2.7.7.7]
  H045_17315: exonuclease family protein [K02342; EC 2.7.7.7]
  H045_18500: putative DNA poymerase [K02342; EC 2.7.7.7]
  H045_02215: DNA polymerase III subunit chi [K02339; EC 2.7.7.7]
  ligA (H045_13740): NAD-dependent DNA ligase LigA [K01972; EC 6.5.1.2]
  ligB (H045_18870): NAD-dependent DNA ligase LigB [K01972; EC 6.5.1.2]
  H045_14145: D12 class N6 adenine-specific DNA methyltransferase [K06223; EC 2.1.1.72]
